L-proline biosynthesis in Exophiala dermatitidis NIH/UT8656

Class: Amino-acid biosynthesis. Proteins placed by automatic annotation (unreviewed entries).

Sub-pathway: L-glutamate 5-semialdehyde from L-glutamate
Step 2 of 2: glutamate-5-semialdehyde dehydrogenase (EC 1.2.1.41). Genes: HMPREF1120_06521 (H6C4M9)
  L-glutamate 5-semialdehyde + phosphate + NADP(+) = L-glutamyl 5-phosphate + NADPH + H(+) [RHEA:19541]

Sub-pathway: L-glutamate 5-semialdehyde from L-ornithine
Step 1 of 1: ornithine aminotransferase (EC 2.6.1.13). Genes: HMPREF1120_00608 (H6BNX6)
  a 2-oxocarboxylate + L-ornithine = L-glutamate 5-semialdehyde + an L-alpha-amino acid [RHEA:13877]

Sub-pathway: L-proline from L-glutamate 5-semialdehyde
Step 1 of 1: pyrroline-5-carboxylate reductase (EC 1.5.1.2). Genes: HMPREF1120_06196 (H6C3G9)
  L-proline + NADP(+) = (S)-1-pyrroline-5-carboxylate + NADPH + 2 H(+) [RHEA:14109]
